Sphingolipid metabolism in Caldicellulosiruptor obsidiansis (strain ATCC BAA-2073 / strain OB47)
Subsystem of Path2Models BMID000000142014, a genome-scale metabolic model of Caldicellulosiruptor obsidiansis (strain ATCC BAA-2073 / strain OB47). It holds 5 reactions and 5 genes.
The model assigns no subsystems; reactions are grouped by the KEGG pathway of their KEGG reaction, so a group may be only a fragment of its pathway. Arrows are two-way because the pipeline did not curate directions.

1. Digalactosylceramide galactohydrolase, EC 3.2.1.22
   H2O + lactosyl-N-acylsphingosine ⇌ D-galactosyl-N-acylsphingosine + D-galactopyranose  (intracellular)
   Genes: COB47_0428 or COB47_1421 or COB47_1797

2. R06099, EC 3.2.1.23
   H2O + lactosyl-N-acylsphingosine ⇌ beta-D-glucosyl-(1<->1)-ceramide + D-galactopyranose  (intracellular)
   Genes: COB47_0794

3. D-Glucosyl-N-acylsphingosine glucohydrolase, EC 3.2.1.45, 3.2.1.62
   H2O + beta-D-glucosyl-(1<->1)-ceramide ⇌ N-acylsphingosine + D-glucopyranose  (intracellular)
   Genes: COB47_0089

4. UDP-glucose:N-acylsphingosine D-glucosyltransferase, EC 2.4.1.80
   H(+) + UDP + beta-D-glucosyl-(1<->1)-ceramide ⇌ N-acylsphingosine + UDP-D-glucose(2-)  (intracellular)
   Genes: COB47_0089

5. UDP-galactose:beta-D-glucosyl-(1<->1)-ceramide beta-1,4-galactosyltransferase, EC 2.4.1.274, 2.4.1.275
   H(+) + UDP + lactosyl-N-acylsphingosine ⇌ beta-D-glucosyl-(1<->1)-ceramide + UDP-alpha-D-galactose  (intracellular)
   Genes: COB47_0794

Genes: COB47_0428, COB47_1421, COB47_1797, COB47_0794, COB47_0089